Organism: Chryseobacterium panacisoli. Proteins placed by automatic annotation (unreviewed entries).

Sub-pathway: menaquinol from 1,4-dihydroxy-2-naphthoate
Step 1 of 2: 1,4-dihydroxy-2-naphthoate polyprenyltransferase (EC 2.5.1.74). Genes: menA (FW781_02165, A0A5D8ZXE0)
  an all-trans-polyprenyl diphosphate + 1,4-dihydroxy-2-naphthoate + H(+) = a 2-demethylmenaquinol + CO2 + diphosphate [RHEA:26478]
Step 2 of 2: demethylmenaquinone methyltransferase (EC 2.1.1.163). Genes: ubiE (FW781_14065, A0A5D8ZJB4)
  a 2-demethylmenaquinol + S-adenosyl-L-methionine = a menaquinol + S-adenosyl-L-homocysteine + H(+) [RHEA:42640]

Not placed at a step:
Member: 2-succinyl-5-enolpyruvyl-6-hydroxy-3-cyclohexene-1-carboxylic-acid synthase (EC 2.2.1.9). Genes: menD (FW781_19030, A0A5D8ZDN3)
  isochorismate + 2-oxoglutarate + H(+) = 5-enolpyruvoyl-6-hydroxy-2-succinyl-cyclohex-3-ene-1-carboxylate + CO2 [RHEA:25593]
Member: 1,4-dihydroxy-2-naphthoyl-CoA synthase (EC 4.1.3.36). Genes: menB (FW781_02170, A0A5D8ZWY2)
  2-succinylbenzoyl-CoA + H(+) = 1,4-dihydroxy-2-naphthoyl-CoA + H2O [RHEA:26562]

Pathway: menaquinone biosynthesis (quinol/quinone metabolism) in Chryseobacterium panacisoli.
